fatty acid biosynthesis initiation I

Organism: Zea mays CML333
Source: MaizeGDB_E2P2_CML333 E2P2 pathway table (computationally predicted pathway/genome database)

Reactions in order:
1. acetyl-CoA + a [carboxyl-carrier protein dimer]-N6-carboxybiotinyl-L-lysine => malonyl-CoA + a [biotin carboxyl-carrier-protein dimer]-N6-biotinyl-L-lysine (EC 2.1.3.15; RXN0-5055)
   no enzyme is linked to this step in the database
2. malonyl-CoA + a soluble [acyl-carrier protein] => coenzyme A + a malonyl-[acp] (EC 2.3.1.39; MALONYL-COA-ACP-TRANSACYL-RXN)
   no enzyme is linked to this step in the database
3. acetyl-CoA + a malonyl-[acp] + H+ => an acetoacetyl-[acp] + coenzyme A + CO2 (EC 2.3.1.180; 2.3.1.180-RXN)
   enzyme: beta-ketoacyl-[acyl-carrier-protein] synthase III, encoded by Zm00026ab068790, Zm00026ab197210, Zm00026ab391100, Zm00026ab409350, Zm00026ab434980

Genes (5): Zm00026ab068790, Zm00026ab197210, Zm00026ab391100, Zm00026ab409350, Zm00026ab434980

Identifier: PWY-4381
Synonyms: de novo fatty acid biosynthesis, initial reactions; fatty acid biosynthesis initiation (bacteria and plants)
Pathway class: Fatty Acid Biosynthesis Initiation
Linked pathways: an acetoacetyl-[acp] -> palmitate biosynthesis II (bacteria and plants) -> fatty acid elongation -- saturated; acetyl-CoA -> pyruvate decarboxylation to acetyl CoA
Evidence in the reference record: experimental

Summary (from the reference record of this pathway):
Plant fatty acids are synthesized mainly in leaf mesophyll cells, seeds, and oil-accumulating fruits. The process occurs mainly in plastids, although mitochondria are also capable of synthesizing fatty acids [PMID 14660674]. The initial condensation of an acetyl group and a malonyl group to give rise to acetoacetyl-ACP is carried out by the condensing enzyme β-ketoacyl-[acp] synthase III. This plant enzyme specifically uses a malonyl-[acp] and acetyl-CoA. There is no evidence for the existence of a other enzymes capable of using acetyl-ACP, as seen in bacteria (see superpathway of fatty acid biosynthesis initiation) [PMID 12624762]. acetyl-CoA carboxylase complex is the controlling point for the flux of carbon into lipids. It is a biotin-containing multi-enzyme complex with two activities, biotin carboxylase and carboxyl transferase, catalyzing two half reactions condensing HCO3- with acetyl-CoA to yield malonyl-CoA: 1) a [biotin carboxyl-carrier-protein dimer]-N6-biotinyl-L-lysine + hydrogen carbonate + ATP => phosphate + a [carboxyl-carrier protein dimer]-N6-carboxybiotinyl-L-lysine + ADP + H+ (biotin carboxylase) 2) acetyl-CoA + a [carboxyl-carrier protein dimer]-N6-carboxybiotinyl-L-lysine => malonyl-CoA + a [biotin carboxyl-carrier-protein dimer]-N6-biotinyl-L-lysine (carboxyl transferase) Plants generally have two isoforms of acetyl-CoA carboxylase, the heteromeric form and the homomeric form. The heteromeric form (seen here) is plastid-localized and is involved in fatty acid biosynthesis. The homomeric form is cytosolic and is involved in very-long-chain fatty acid biosynthesis and synthesis of flavonoids.
